Abscisate biosynthesis in Mucuna pruriens

Class: Plant hormone biosynthesis. Proteins placed by automatic annotation (unreviewed entries).

Other members. Genes: CR513_56897 (A0A371EEU3)
